# Phenylalanine metabolism - Aeromonas bestiarum
KEGG pathway abes00360
Organism: Aeromonas bestiarum (Prokaryotes > Bacteria > other Gammaproteobacteria > Aeromonas)
Genes are placed on KEGG's reference pathway by orthology. The organism may not use every step.
Class: Metabolism > Amino acid metabolism

[Reactions]
* Phenylpyruvate <=> L-Phenylalanine. L-Phenylalanine + 2-Oxoglutarate <=> Phenylpyruvate + L-Glutamate (R00694, EC 2.6.1.1, 2.6.1.57, 2.6.1.9). Catalysed by aspartate aminotransferase: IU367_07625; histidinol-phosphate aminotransferase: hisC (IU367_11305); aromatic-amino-acid transaminase: IU367_18620.
* D-Phenylalanine => Phenylpyruvate. D-Phenylalanine + H2O + Quinone <=> Phenylpyruvate + Ammonia + Hydroquinone (R01374, EC 1.4.5.1). Catalysed by D-amino-acid dehydrogenase: IU367_09640.
* Phenylpyruvate => 2-Hydroxyphenylacetate. Phenylpyruvate + Oxygen <=> 2-Hydroxyphenylacetate + CO2 (R01372, EC 1.13.11.27). Catalysed by 4-hydroxyphenylpyruvate dioxygenase: hppD (IU367_08380).
* 2-Phenylacetamide => Phenylacetic acid. 2-Phenylacetamide + H2O <=> Phenylacetic acid + Ammonia (R02540, EC 3.5.1.4). Catalysed by amidase: IU367_18015.
* L-Phenylalanine => N-Acetyl-L-phenylalanine. Acetyl-CoA + L-Phenylalanine <=> CoA + N-Acetyl-L-phenylalanine (R00693, EC 2.3.1.53). Catalysed by L-phenylalanine/L-methionine N-acetyltransferase: IU367_20180.
* L-Phenylalanine => L-Tyrosine. Tetrahydrobiopterin + L-Phenylalanine + Oxygen <=> Dihydrobiopterin + L-Tyrosine + H2O (R01795, EC 1.14.16.1). Catalysed by phenylalanine-4-hydroxylase: IU367_09260.
